Carbohydrate-active enzymes of one genome, by CAZy family (locus or protein name [GenBank protein]).
Glycoside Hydrolases (GH) in 3 proteins; GlycosylTransferases (GT) in 24 proteins; Carbohydrate Esterases (CE) in 1 proteins; Carbohydrate-Binding Modules (CBM) in 2 proteins

GH23 (1): RC04_03270 [ALW08757.1]
GH23+CBM50 (1): RC04_06105 [ALW08301.1]
GHnc (1): RC04_07305 [ALW08521.1]
GT2 (5): RC04_04770 [ALW08050.1]; RC04_04700 [ALW08038.1]; RC04_04735 [ALW08045.1]; RC04_06885 [ALW08443.1]; RC04_04805 [ALW08057.1]
GT2+CBM47 (1): RC04_06870 [ALW08442.1]
GT4 (3): RC04_04685 [ALW08035.1]; RC04_04695 [ALW08037.1]; RC04_04705 [ALW08039.1]
GT9 (2): RC04_04810 [ALW08058.1]; RC04_04725 [ALW08043.1]
GT19 (1): RC04_01555 [ALW07469.1]
GT25 (1): RC04_04790 [ALW08054.1]
GT28 (1): RC04_04270 [ALW07955.1]
GT30 (1): RC04_02670 [ALW07676.1]
GT51 (1): RC04_06725 [ALW08420.1]
GT66 (1): RC04_04690 [ALW08036.1]
GT82 (1): RC04_04785 [ALW08053.1]
GT107+GT107 (1): RC04_05990 [ALW08281.1]
GT119 (2): RC04_05475 [ALW08186.1]; RC04_04265 [ALW07954.1]
GTnc (3): RC04_04795 [ALW08055.1]; RC04_05585 [ALW08205.1]; RC04_06890 [ALW08444.1]
CE11 (1): RC04_00500 [ALW07284.1]

This is Campylobacter jejuni CJ677CC033.